One subsystem of AGORA2 Acinetobacter nosocomialis WC 487, a genome-scale metabolic model of Acinetobacter nosocomialis WC 487, version 2.01: 21 reactions and 27 genes.

1. Aminoacetone:Oxygen Oxidoreductase (Deaminating) (Flavin-Containing), EC 1.4.3.21, 1.4.3.4, 1.4.3.6
   ammonioacetone + H2O + O2 => Hydrogen peroxide + methylglyoxal + Ammonium  (cytosol)
   Genes: Acinetobacter_nosocomialis_WC_487__.RAST.CDS.787

2. aspartate kinase, irreversible
   L-aspartate + ATP => 4-Phospho-L-aspartate + ADP  (cytosol)
   Genes: 903917.3.2088.peg

3. aspartate-semialdehyde dehydrogenase, EC 1.2.1.11
   L-Aspartate 4-semialdehyde + NADP+ + phosphate <=> 4-Phospho-L-aspartate + H+ + NADPH  (cytosol)
   Genes: 903917.3.2526_2.peg

4. choline dehydrogenase, EC 1.1.1.-, 1.1.1.1
   Choline + NAD+ => betaine aldehyde + H+ + NADH  (cytosol)
   Genes: Acinetobacter_nosocomialis_WC_487__.RAST.CDS.1803

5. betaine-aldehyde dehydrogenase, EC 1.2.1.8
   betaine aldehyde + H2O + NAD+ => glycine betaine + 2 H+ + NADH  (cytosol)
   Genes: Acinetobacter_nosocomialis_WC_487__.RAST.CDS.1804

6. betaine-aldehyde dehydrogenase, EC 1.2.1.8
   betaine aldehyde + H2O + NADP+ => glycine betaine + 2 H+ + NADPH  (cytosol)
   Genes: Acinetobacter_nosocomialis_WC_487__.RAST.CDS.1804

7. glycerate dehydrogenase, EC 1.1.1.29
   H+ + 3-hydroxypyruvate + NADH <=> D-glycerate + NAD+  (cytosol)
   Genes: Acinetobacter_nosocomialis_WC_487__.RAST.CDS.2763

8. Glycerate dehydrogenase (NADP), EC 1.1.1.79, 1.1.1.81
   H+ + 3-hydroxypyruvate + NADPH <=> D-glycerate + NADP+  (cytosol)
   Genes: Acinetobacter_nosocomialis_WC_487__.RAST.CDS.2763

9. homoserine dehydrogenase (NADH), EC 1.1.1.3
   L-homoserine + NAD+ <=> L-Aspartate 4-semialdehyde + H+ + NADH  (cytosol)
   Genes: 903917.3.3847.peg or 903917.3.445.peg

10. homoserine dehydrogenase (NADPH), EC 1.1.1.3
   L-homoserine + NADP+ <=> L-Aspartate 4-semialdehyde + H+ + NADPH  (cytosol)
   Genes: 903917.3.3847.peg or 903917.3.445.peg

11. homoserine kinase, EC 2.7.1.39
   ATP + L-homoserine => ADP + H+ + O-phosphonato-L-homoserine(2-)  (cytosol)
   Genes: 903917.3.2194_6.peg or 903917.3.803_6.peg

12. Threonine Synthase, EC 4.2.3.1
   H2O + O-phosphonato-L-homoserine(2-) => phosphate + L-threonine  (cytosol)
   Genes: 903917.3.3848.peg

13. L-Threonine Deaminase, EC 4.3.1.19
   L-threonine => 2-Oxobutanoate + Ammonium  (cytosol)
   Genes: 903917.3.1236_1.peg or 903917.3.2211_1.peg

14. 3-Phospho-D-glycerateNAD+ 2-oxidoreductase, EC 1.1.1.95
   3-Phospho-D-glycerate + NAD+ <=> 3-phosphonatooxypyruvate(3-) + H+ + NADH  (cytosol)
   Genes: 903917.3.3608.peg

15. Phosphoserine Transaminase, EC 2.6.1.52
   3-phosphonatooxypyruvate(3-) + L-glutamate => 2-Oxoglutarate + O-Phospho-L-serine  (cytosol)
   Genes: 903917.3.1435_2.peg

16. Phosphoserine Phosphatase (L-Serine), EC 3.1.3.3
   H2O + O-Phospho-L-serine => phosphate + L-serine  (cytosol)
   Genes: 903917.3.1344_4.peg or 903917.3.1856_4.peg or 903917.3.2559_4.peg or 903917.3.2887_4.peg or 903917.3.3089_4.peg

17. Glycine Hydroxymethyltransferase, Reversible, EC 2.1.2.1
   L-serine + 5,6,7,8-Tetrahydrofolate <=> Glycine + H2O + 5,10-Methylenetetrahydrofolate  (cytosol)
   Genes: 903917.3.364.peg

18. glycine-cleavage complex, EC 1.4.4.2
   Glycine + H+ + Lipoylprotein => S-Aminomethyldihydrolipoylprotein + CO2  (cytosol)
   Genes: Acinetobacter_nosocomialis_WC_487__.RAST.CDS.2149 or Acinetobacter_nosocomialis_WC_487__.RAST.CDS.1408 or Acinetobacter_nosocomialis_WC_487__.RAST.CDS.3176

19. glycine cleavage complex, EC 2.1.2.10
   S-Aminomethyldihydrolipoylprotein + 5,6,7,8-Tetrahydrofolate => Dihydrolipolprotein + 5,10-Methylenetetrahydrofolate + Ammonium  (cytosol)
   Genes: unknown gene and Acinetobacter_nosocomialis_WC_487__.RAST.CDS.3575

20. glycine-cleavage complex, EC 1.8.1.4
   Dihydrolipolprotein + NAD+ => H+ + Lipoylprotein + NADH  (cytosol)
   Genes: Acinetobacter_nosocomialis_WC_487__.RAST.CDS.3152 or (Acinetobacter_nosocomialis_WC_487__.RAST.CDS.3575 and (Acinetobacter_nosocomialis_WC_487__.RAST.CDS.2149 or Acinetobacter_nosocomialis_WC_487__.RAST.CDS.1408 or Acinetobacter_nosocomialis_WC_487__.RAST.CDS.3176)) or (Acinetobacter_nosocomialis_WC_487__.RAST.CDS.3575 and unknown genes

21. d_Serine deaminase, EC 4.3.1.18
   D-serine => Ammonium + Pyruvate  (cytosol)
   Genes: Acinetobacter_nosocomialis_WC_487__.RAST.CDS.1852

Subsystem: Glycine, serine, alanine, and threonine metabolism